Sphingolipid metabolism in Perca flavescens

Class: Lipid metabolism. Proteins placed by automatic annotation (unreviewed entries).

Member: sphingomyelin phosphodiesterase (EC 3.1.4.12). Genes: EPR50_G00082850 (A0A484D2M8)
  a sphingomyelin + H2O = phosphocholine + an N-acylsphing-4-enine + H(+) [RHEA:19253]
  an N-(acyl)-sphingosylphosphocholine + H2O = an N-acyl-sphingoid base + phosphocholine + H(+) [RHEA:45300]
  1-hexadecanoyl-sn-glycero-3-phosphocholine + H2O = 1-hexadecanoyl-sn-glycerol + phosphocholine + H(+) [RHEA:41119]
  1-O-octadecyl-sn-glycero-3-phosphocholine + H2O = 1-O-octadecyl-sn-glycerol + phosphocholine + H(+) [RHEA:39923]
  a sphingosylphosphocholine + H2O = a sphingoid base + phosphocholine + H(+) [RHEA:45296]
  N-(hexadecanoyl)-sphing-4-enine-1-phosphocholine + H2O = N-hexadecanoylsphing-4-enine + phosphocholine + H(+) [RHEA:45644]
  N-(15Z-tetracosenoyl)sphing-4-enine-1-phosphocholine + H2O = N-(15Z-tetracosenoyl)-sphing-4-enine + phosphocholine + H(+) [RHEA:45320]
  N-(tetracosanoyl)-sphing-4-enine-1-phosphocholine + H2O = N-tetracosanoyl-sphing-4-enine + phosphocholine + H(+) [RHEA:45324]
Member: sphingomyelin phosphodiesterase (EC 3.1.4.12). Genes: EPR50_G00065620 (A0A484D9B7)
  a sphingomyelin + H2O = phosphocholine + an N-acylsphing-4-enine + H(+) [RHEA:19253]
  N-(hexadecanoyl)-sphing-4-enine-1-phosphocholine + H2O = N-hexadecanoylsphing-4-enine + phosphocholine + H(+) [RHEA:45644]
Member: ceramidase (EC 3.5.1.23). Genes: EPR50_G00134490 (A0A484CKU4), EPR50_G00101200 (A0A484D0E1), EPR50_G00017730 (A0A484DLV7)
  an N-acylsphing-4-enine + H2O = sphing-4-enine + a fatty acid [RHEA:20856]
  N-(9Z-octadecenoyl)-sphing-4-enine + H2O = sphing-4-enine + (9Z)-octadecenoate [RHEA:41299]
  an N-acylsphinganine + H2O = sphinganine + a fatty acid [RHEA:33551]
Member. Genes: EPR50_G00147490 (A0A484CRZ2), EPR50_G00125300 (A0A484CTR9), EPR50_G00118470 (A0A484CVI8), EPR50_G00099110 (A0A484D154), EPR50_G00074990 (A0A484D4R8), EPR50_G00064040 (A0A484D8L8), EPR50_G00036600 (A0A484DEM8), EPR50_G00001330 (A0A484DQL2)
  sphinganine + octadecanoyl-CoA = N-(octadecanoyl)-sphinganine + CoA + H(+) [RHEA:36547]
Member. Genes: EPR50_G00173510 (A0A484CMN6)
  UDP-alpha-D-xylose + an N-acylsphing-4-enine = a beta-D-xylosyl-(1<->1')-N-acylsphing-4-enine + UDP + H(+) [RHEA:70243]
  N-(9Z-octadecenoyl)-sphing-4-enine + UDP-alpha-D-xylose = beta-D-xylosyl-(1<->1')-N-(9Z-octadecenoyl)-sphing-4-enine + UDP + H(+) [RHEA:70247]
Other members. Genes: EPR50_G00201340 (A0A484C9Z8), EPR50_G00025100 (A0A484DK47)
